# Cell cycle organisation > organelle division

Organism: Eucalyptus grandis
Source: MapMan bin assignment (PLAZA 5.0)

Cell cycle organisation > organelle division > plastid division (19):
LOC104419932 LOC104427642 LOC104441742 LOC104450274 LOC104450333 LOC104447792 LOC104457004 LOC104433416 LOC120288225 LOC104448809 LOC104442153 LOC104425647 LOC104456427 LOC104440792 LOC104453610 LOC104453383 LOC104428556 LOC104448379 Eucgr.K00322

Cell cycle organisation > organelle division > mitochondrion and peroxisome division (10):
- LOC104424348 (peroxisomal membrane protein 11-4)
- LOC104425364 (mitochondrial fission 1 protein A)
- LOC104433961 (mitochondrial fission protein ELM1)
- LOC104426050 (mitochondrial fission protein ELM1)
- LOC104454129 (FHA domain-containing protein At4g14490)
- LOC104419877 (dynamin-related protein 3A)
- LOC104443490 (peroxisomal membrane protein 11D)
- LOC104441782 (peroxisomal and mitochondrial division factor 2)
- LOC104442061 (peroxisomal membrane protein 11D)
- LOC104433870 (mitochondrial fission 1 protein A)

Identifier: 13.6
Parent bin: Cell cycle organisation
Child terms with annotated genes: Cell cycle organisation > organelle division > plastid division (19); Cell cycle organisation > organelle division > mitochondrion and peroxisome division (10)
